Pentose phosphate pathway in Adhaeribacter aquaticus DSM 16391
Subsystem of EMBL GEMs Adhaeribacter aquaticus DSM 16391, a genome-scale metabolic model of Adhaeribacter aquaticus DSM 16391. It holds 11 reactions and 17 genes.
The model file names no subsystems; reactions are grouped by the subsystem or pathway that their identifiers have in BiGG, VMH, KEGG or MetaCyc, so a group may be only a fragment of its pathway.

reaction | equation | compartment | EC | gene rule | PMID
2-dehydro-3-deoxy-phosphogluconate aldolase | 2-Dehydro-3-deoxy-D-gluconate 6-phosphate => Glyceraldehyde 3-phosphate + Pyruvate | cytosol | 4.1.2.55 | WP_026464204.1 or WP_026464692.1 | -
Transaldolase | Glyceraldehyde 3-phosphate + Sedoheptulose 7-phosphate <=> D-Erythrose 4-phosphate + D-Fructose 6-phosphate | cytosol | 2.2.1.2 | WP_026462536.1 or WP_026464842.1 | -
Sedoheptulose 1,7-bisphosphate D-glyceraldehyde-3-phosphate-lyase | Sedoheptulose 1,7-bisphosphate <=> Dihydroxyacetone phosphate + D-Erythrose 4-phosphate | cytosol | 4.1.2.13 | WP_026461738.1 | -
Transketolase | D-Erythrose 4-phosphate + D-Xylulose 5-phosphate <=> D-Fructose 6-phosphate + Glyceraldehyde 3-phosphate | cytosol | 2.2.1.1 | (WP_026462534.1 and WP_026462656.1) or (WP_026462535.1 and WP_026462658.1) | -
Transketolase | Alpha-D-Ribose 5-phosphate + D-Xylulose 5-phosphate <=> Glyceraldehyde 3-phosphate + Sedoheptulose 7-phosphate | cytosol | 2.2.1.1 | (WP_026462534.1 and WP_026462656.1) or (WP_026462535.1 and WP_026462658.1) | -
Phosphofructokinase (s7p) | ATP + Sedoheptulose 7-phosphate => ADP + H+ + Sedoheptulose 1,7-bisphosphate | cytosol | 2.7.1.11 | WP_026462666.1 | -
Glucose 6-phosphate dehydrogenase | D-Glucose 6-phosphate + Nicotinamide adenine dinucleotide phosphate <=> 6-phospho-D-glucono-1,5-lactone + H+ + Nicotinamide adenine dinucleotide phosphate - reduced | cytosol | 1.1.1.49 | WP_026462405.1 | -
6-phosphogluconolactonase | 6-phospho-D-glucono-1,5-lactone + H2O => 6-Phospho-D-gluconate + H+ | cytosol | 3.1.1.31 | WP_026462404.1 or WP_026464119.1 | -
Phosphogluconate dehydrogenase | 6-Phospho-D-gluconate + Nicotinamide adenine dinucleotide phosphate => CO2 + Nicotinamide adenine dinucleotide phosphate - reduced + D-Ribulose 5-phosphate | cytosol | 1.1.1.44 | WP_026462406.1 | -
Ribulose 5-phosphate 3-epimerase | D-Ribulose 5-phosphate <=> D-Xylulose 5-phosphate | cytosol | 5.1.3.1 | WP_026464503.1 | -
Ribose-5-phosphate isomerase | Alpha-D-Ribose 5-phosphate <=> D-Ribulose 5-phosphate | cytosol | 5.3.1.6 | WP_026462464.1 or WP_026464333.1 | -